Tetrahydrofolate biosynthesis in Edwardsiella tarda

Class: Cofactor biosynthesis. Proteins placed by automatic annotation (unreviewed entries).

Sub-pathway: 7,8-dihydrofolate from 2-amino-4-hydroxy-6-hydroxymethyl-7,8-dihydropteridine diphosphate and 4-aminobenzoate
Step 1 of 2: dihydropteroate synthase (EC 2.5.1.15). Genes: sulI (ETCK41_p07, E5L709)
  (7,8-dihydropterin-6-yl)methyl diphosphate + 4-aminobenzoate = 7,8-dihydropteroate + diphosphate [RHEA:19949]

Sub-pathway: 5,6,7,8-tetrahydrofolate from 7,8-dihydrofolate
Step 1 of 1: dihydrofolate reductase (EC 1.5.1.3). Genes: ETCK41_p04 (E5L706)
  (6S)-5,6,7,8-tetrahydrofolate + NADP(+) = 7,8-dihydrofolate + NADPH + H(+) [RHEA:15009]
